MapMan bin: Lipid metabolism > glycerolipid biosynthesis > phosphatidate > mitochondrial lysophosphatidate biosynthesis
Species: Oryza sativa Kitaake
Database: MapMan bin assignment (PLAZA 5.0)
Identifier: 5.2.1.3
Parent bin: Lipid metabolism > glycerolipid biosynthesis > phosphatidate
Child terms with annotated genes: Lipid metabolism > glycerolipid biosynthesis > phosphatidate > mitochondrial lysophosphatidate biosynthesis > glycerol-3-phosphate acyltransferase (GPAT1-3) (7)

Lipid metabolism > glycerolipid biosynthesis > phosphatidate > mitochondrial lysophosphatidate biosynthesis > glycerol-3-phosphate acyltransferase (GPAT1-3) (7):
OsKitaake01g136800 OsKitaake01g153900 OsKitaake01g251900 OsKitaake03g402900 OsKitaake05g096600 OsKitaake11g232100 OsKitaake12g178100
